A KEGG organism pathway
Organism: Drosophila melanogaster (fruit fly) (Eukaryotes > Animals > Insects > Diptera)
Projected from a reference pathway through KEGG orthologs, so not all of it need apply to this organism.

[Reactions]
  Phenylpyruvate <=> L-Phenylalanine. L-Phenylalanine + 2-Oxoglutarate <=> Phenylpyruvate + L-Glutamate (R00694, EC 2.6.1.1, 2.6.1.5). Catalysed by tyrosine aminotransferase: Tat (Dmel_CG1461); aspartate aminotransferase, cytoplasmic: Got1 (Dmel_CG8430); aspartate aminotransferase, mitochondrial: Got2 (Dmel_CG4233).
  Phenylpyruvate => 2-Hydroxyphenylacetate. Phenylpyruvate + Oxygen <=> 2-Hydroxyphenylacetate + CO2 (R01372, EC 1.13.11.27). Catalysed by 4-hydroxyphenylpyruvate dioxygenase: Hpd (Dmel_CG11796).
  Phenylacetaldehyde <=> Phenylacetic acid. Phenylacetaldehyde + NAD+ + H2O <=> Phenylacetic acid + NADH + H+ (R02536, EC 1.2.1.5). Catalysed by aldehyde dehydrogenase (NAD(P)+): Aldh-III (Dmel_CG11140).
  Phenylacetaldehyde <=> Phenylacetic acid. Phenylacetaldehyde + NADP+ + H2O <=> Phenylacetic acid + NADPH + H+ (R02537, EC 1.2.1.5). Catalysed by aldehyde dehydrogenase (NAD(P)+): Aldh-III.
  L-Phenylalanine => Phenethylamine. L-Phenylalanine <=> Phenethylamine + CO2 (R00699, EC 4.1.1.28). Catalysed by aromatic-L-amino-acid/L-tryptophan decarboxylase: Ddc (Dmel_CG10697).
  Phenethylamine <=> Phenylacetaldehyde. Phenethylamine + Oxygen + H2O <=> Phenylacetaldehyde + Ammonia + Hydrogen peroxide (R02613, EC 1.4.3.4). Catalysed by monoamine oxidase: shps (Dmel_CG13611).
  L-Phenylalanine => L-Tyrosine. Tetrahydrobiopterin + L-Phenylalanine + Oxygen <=> Dihydrobiopterin + L-Tyrosine + H2O (R01795, EC 1.14.16.1). Catalysed by phenylalanine-4-hydroxylase: Hn (Dmel_CG7399).

[Compounds on the reference map, across all species]
Pyruvate; Acetyl-CoA; Succinate; L-Phenylalanine; L-Tyrosine; Acetaldehyde; Succinyl-CoA; Fumarate; Phenylpyruvate; trans-Cinnamate; Benzoyl-CoA; Phenylacetyl-CoA; 2-Hydroxy-2,4-pentadienoate; Phenylacetaldehyde; 4-Hydroxyphenylacetate; 3-(2-Hydroxyphenyl)propanoate; trans-2-Hydroxycinnamate; alpha-Oxo-benzeneacetic acid; 3-Oxoadipyl-CoA; D-Phenylalanine; 2-Phenylacetamide; 2-Hydroxy-3-phenylpropenoate; N-Acetyl-L-phenylalanine; 4-Hydroxy-2-oxopentanoate; 3-(2,3-Dihydroxyphenyl)propanoate; Phenylacetylglutamine; 2-Hydroxy-6-oxonona-2,4-diene-1,9-dioate; Phenethylamine; 3-Hydroxyphenylacetate; Phenylacetylglycine; Phenyllactate; Phenylpropanoate; 2-Hydroxyphenylacetate; Phenylethyl alcohol; 2,6-Dihydroxyphenylacetate; Phenylacetic acid; 3-(3-Hydroxyphenyl)propanoic acid; cis-3-(Carboxy-ethyl)-3,5-cyclo-hexadiene-1,2-diol; trans-3-Hydroxycinnamate; cis-3-(3-Carboxyethenyl)-3,5-cyclohexadiene-1,2-diol; trans-2,3-Dihydroxycinnamate; 2-Hydroxy-6-ketononatrienedioate; 5-Carboxy-2-pentenoyl-CoA; (3S)-3-Hydroxyadipyl-CoA; Phenylglyoxylyl-CoA; 3-Oxo-5,6-dehydrosuberyl-CoA; 3-Oxo-5,6-dehydrosuberyl-CoA semialdehyde; 2-Oxepin-2(3H)-ylideneacetyl-CoA; 2-(1,2-Epoxy-1,2-dihydrophenyl)acetyl-CoA; Polyporic acid; Ascocorynin

Name of this pathway: Phenylalanine metabolism - Drosophila melanogaster (fruit fly)
KEGG pathway dme00360
Class: Metabolism > Amino acid metabolism

[Related pathways]
  Glycolysis / Gluconeogenesis; Citrate cycle (TCA cycle); Tyrosine metabolism; Phenylalanine, tyrosine and tryptophan biosynthesis

[References]
  Nishizuka Y et al. [Cellular Functions and Metabolic Maps] (In Japanese) Tokyo Kagaku Dojin (1997)
  Arai H et al. Genetic organization and characteristics of the 3-(3-hydroxyphenyl)propionic acid degradation pathway of Comamonas testosteroni TA441. Microbiology 145 ( Pt 10):2813-20 (1999) doi:10.1099/00221287-145-10-2813
  Diaz E et al. Characterization of the hca cluster encoding the dioxygenolytic pathway for initial catabolism of 3-phenylpropionic acid in Escherichia coli K-12. J Bacteriol 180:2915-23 (1998) PMID:9603882
  Ferrandez A et al. Genetic characterization and expression in heterologous hosts of the 3-(3-hydroxyphenyl)propionate catabolic pathway of Escherichia coli K-12. J Bacteriol 179:2573-81 (1997) PMID:9098055
  Hwang JY et al. Simultaneous synthesis of 2-phenylethanol and L-homophenylalanine using aromatic transaminase with yeast Ehrlich pathway. Biotechnol Bioeng 102:1323-9 (2009) doi:10.1002/bit.22178
  Teufel R et al. Bacterial phenylalanine and phenylacetate catabolic pathway revealed. Proc Natl Acad Sci U S A 107:14390-5 (2010) doi:10.1073/pnas.1005399107
